Organism: Onchocerca flexuosa. Proteins placed by automatic annotation (unreviewed entries).

Sub-pathway: (R)-mevalonate from acetyl-CoA
Step 2 of 3: hydroxymethylglutaryl-CoA synthase (EC 2.3.3.10). Genes: OFLC_LOCUS3454 (A0A183H7J2), X798_00722 (A0A238C406)
  acetoacetyl-CoA + acetyl-CoA + H2O = (3S)-3-hydroxy-3-methylglutaryl-CoA + CoA + H(+) [RHEA:10188]

Pathway: (R)-mevalonate biosynthesis (metabolic intermediate biosynthesis) in Onchocerca flexuosa.
